One subsystem of EMBL GEMs Francisella persica ATCC VR 331, a genome-scale metabolic model of Francisella persica ATCC VR 331: 3 reactions and 1 gene.
The model file names no subsystems; reactions are grouped by the subsystem or pathway that their identifiers have in BiGG, VMH, KEGG or MetaCyc, so a group may be only a fragment of its pathway.

reaction | equation | compartment | EC | gene rule | PMID
Methylglyoxal synthase | Dihydroxyacetone phosphate => Methylglyoxal + Phosphate | cytosol | 4.2.3.3 | none (spontaneous) | -
Lactoylglutathione lyase | Reduced glutathione + Methylglyoxal => (R)-S-Lactoylglutathione | cytosol | 4.4.1.5 | - | -
Hydroxyacylglutathione hydrolase | H2O + (R)-S-Lactoylglutathione => Reduced glutathione + H+ + D-Lactate | cytosol | 3.1.2.6 | WP_064461726.1 | -

Subsystem: Methylglyoxal Metabolism